Pathway: Pinene, camphor and geraniol degradation - Paraburkholderia ginsengisoli
KEGG pathway pgis00907
Organism: Paraburkholderia ginsengisoli (Prokaryotes > Bacteria > Betaproteobacteria > Paraburkholderia)
Projected from a reference pathway through KEGG orthologs, so not all of it need apply to this organism.
Class: Metabolism > Metabolism of terpenoids and polyketides

[Reactions]
- 3-Hydroxy-3-(4-methylpent-3-en-1-yl)glutaryl-CoA => 7-Methyl-3-oxo-6-octenoyl-CoA. 3-Hydroxy-3-(4-methylpent-3-en-1-yl)glutaryl-CoA <=> 7-Methyl-3-oxo-6-octenoyl-CoA + Acetate (R08090, EC 4.1.3.4). Catalysed by hydroxymethylglutaryl-CoA lyase: I6I06_10430, I6I06_28245.
- 7-Methyl-3-oxo-6-octenoyl-CoA => 5-Methylhex-4-enoyl-CoA. 7-Methyl-3-oxo-6-octenoyl-CoA + CoA <=> 5-Methylhex-4-enoyl-CoA + Acetyl-CoA (R08091, EC 2.3.1.16). Catalysed by acetyl-CoA acyltransferase: I6I06_04375, I6I06_09440.
- (2E)-5-Methylhexa-2,4-dienoyl-CoA => 3-Hydroxy-5-methylhex-4-enoyl-CoA. (2E)-5-Methylhexa-2,4-dienoyl-CoA + H2O <=> 3-Hydroxy-5-methylhex-4-enoyl-CoA (R08093, EC 4.2.1.17). Catalysed by enoyl-CoA hydratase: I6I06_13975.
- 5-Methyl-3-oxo-4-hexenoyl-CoA => 3-Methylcrotonyl-CoA. 5-Methyl-3-oxo-4-hexenoyl-CoA + CoA <=> 3-Methylcrotonyl-CoA + Acetyl-CoA (R08095, EC 2.3.1.16). Catalysed by acetyl-CoA acyltransferase: I6I06_04375, I6I06_09440.
- cis-2-Methyl-5-isopropylhexa-2,5-dienoyl-CoA => 3-Hydroxy-2,6-dimethyl-5-methylene-heptanoyl-CoA. cis-2-Methyl-5-isopropylhexa-2,5-dienoyl-CoA + H2O <=> 3-Hydroxy-2,6-dimethyl-5-methylene-heptanoyl-CoA (R06411, EC 4.2.1.17). Catalysed by enoyl-CoA hydratase: I6I06_13975.
- trans-2-Methyl-5-isopropylhexa-2,5-dienoyl-CoA => 3-Hydroxy-2,6-dimethyl-5-methylene-heptanoyl-CoA. trans-2-Methyl-5-isopropylhexa-2,5-dienoyl-CoA + H2O <=> 3-Hydroxy-2,6-dimethyl-5-methylene-heptanoyl-CoA (R06412, EC 4.2.1.17). Catalysed by enoyl-CoA hydratase: I6I06_13975.
- Links (R)-(+)-Citronellal and Citronellate. (R)-(+)-Citronellal + NAD+ + H2O <=> Citronellate + NADH + H+ (R08087, EC 1.2.1.-). Catalysed by citronellol/citronellal dehydrogenase: I6I06_01035.
- Links (S)-(-)-Citronellal and Citronellate. (S)-(-)-Citronellal + NAD+ + H2O <=> Citronellate + NADH + H+ (R08096, EC 1.2.1.-). Catalysed by citronellol/citronellal dehydrogenase: I6I06_01035.
- Links beta-Citronellol and (R)-(+)-Citronellal. beta-Citronellol + NAD+ <=> (R)-(+)-Citronellal + NADH + H+ (R10125, EC 1.1.1.-). Catalysed by citronellol/citronellal dehydrogenase: I6I06_01035.
- Links (-)-Citronellol and (S)-(-)-Citronellal. (-)-Citronellol + NAD+ <=> (S)-(-)-Citronellal + NADH + H+ (R10126, EC 1.1.1.-). Catalysed by citronellol/citronellal dehydrogenase: I6I06_01035.
